Peroxisomal fatty acid beta-oxidation in Candida maltosa Xu316

Class: Lipid metabolism. Proteins placed by automatic annotation (unreviewed entries).

Member: acyl-CoA oxidase (EC 1.3.3.6). Genes: G210_4525 (M3IUY4), G210_4523 (M3JDZ6), G210_4762 (M3K5Z2)
  a 2,3-saturated acyl-CoA + O2 = a (2E)-enoyl-CoA + H2O2 [RHEA:38959]
